# Lysosome - Enterococcus montenegrensis
KEGG pathway ems04142
Organism: Enterococcus montenegrensis (Prokaryotes > Bacteria > Bacilli > Enterococcus)
The steps and any description are KEGG's general ones. This genome's genes are matched to them by orthology.
Only part of this genome's gene assignments is listed here.
Class: Cellular Processes > Transport and catabolism

[Genes]
* P3T75_12775: family 20 glycosylhydrolase [K12373; EC 3.2.1.52]
* P3T75_00925: TMEM175 family protein [K24915]
* P3T75_01930: TMEM175 family protein [K24915]
* P3T75_02745: TMEM175 family protein [K24915]
